AGORA2 Lachnospiraceae nov ERR2230113: Arginine and proline metabolism
Organism: Lachnospiraceae nov ERR2230113
20 reactions and 32 genes.
Reactions are grouped by the subsystem they have in other AGORA2 strains.

1. 5-deoxyadenosine nuclosidase
   5-Deoxyadenosine + H2O → 5-deoxyribose + Adenine  (cytoplasm)

2. acetylornithine transaminase, EC 2.6.1.11
   N(2)-acetyl-L-ornithine + 2-Oxoglutarate ⇌ 2-acetamido-5-oxopentanoate + L-glutamate  (cytoplasm)
   Genes: ERR2230113.contigs.RAST.CDS.205
   MetaNetX MNXR30610

3. glutamate 5-kinase, EC 2.7.2.11
   ATP + L-glutamate → ADP + L-Glutamate 5-phosphate  (cytoplasm)
   Genes: ERR2230113.contigs.RAST.CDS.51
   MetaNetX MNXR32778

4. Glutamate-5-semialdehyde dehydrogenase, reversible, EC 1.2.1.41
   L-Glutamate 5-phosphate + H+ + NADPH ⇌ L-Glutamate 5-semialdehyde + NADP+ + phosphate  (cytoplasm)
   Genes: ERR2230113.contigs.RAST.CDS.53
   MetaNetX MNXR2454

5. ornithine transacetylase, EC 2.3.1.35
   N(2)-acetyl-L-ornithine + L-glutamate ⇌ N-acetyl-L-glutamate(2-) + Ornithine  (cytoplasm)
   Genes: ERR2230113.contigs.RAST.CDS.207
   MetaNetX MNXR32051

6. acetylglutamate kinase, EC 2.7.2.8
   N-acetyl-L-glutamate(2-) + ATP → N-acetyl-L-gamma-glutamyl phosphate(3-) + ADP  (cytoplasm)
   Genes: ERR2230113.contigs.RAST.CDS.206
   MetaNetX MNXR382

7. ornithine cyclodeaminase, EC 4.3.1.12
   Ornithine → Ammonium + L-proline  (cytoplasm)
   Genes: ERR2230113.contigs.RAST.CDS.4451
   MetaNetX MNXR83536

8. L-ProlineNADP+ 5-oxidoreductase, EC 1.5.1.2
   NADP+ + L-proline ⇌ 1-Pyrroline-5-carboxylate + 2 H+ + NADPH  (cytoplasm)
   Genes: ERR2230113.contigs.RAST.CDS.4074 or ERR2230113.contigs.RAST.CDS.5661
   MetaNetX MNXR7299

9. L-ProlineNAD+ 5-Oxidoreductase, EC 1.5.1.2, 1.5.99.8
   NAD+ + L-proline → 1-Pyrroline-5-carboxylate + 2 H+ + NADH  (cytoplasm)
   Genes: ERR2230113.contigs.RAST.CDS.4074 or ERR2230113.contigs.RAST.CDS.5661
   Rhea 14108; KEGG R01248; MetaNetX MNXR102303

10. proline racemase, EC 5.1.1.4
   L-proline ⇌ D-proline  (cytoplasm)
   Genes: ERR2230113.contigs.RAST.CDS.5626
   MetaNetX MNXR5681

11. Arginine deiminase, EC 3.5.3.6
   L-arginine + H2O → L-citrulline + Ammonium  (cytoplasm)
   Genes: ERR2230113.contigs.RAST.CDS.4445
   MetaNetX MNXR81722

12. arginine decarboxylase, EC 4.1.1.19
   L-arginine + H+ → agmatinium(2+) + CO2  (cytoplasm)
   Genes: ERR2230113.contigs.RAST.CDS.1809
   MetaNetX MNXR778

13. Agmantine deiminase, EC 3.5.3.12
   agmatinium(2+) + H2O → N-Carbamoylputrescine + Ammonium  (cytoplasm)
   Genes: ERR2230113.contigs.RAST.CDS.4236
   MetaNetX MNXR81576

14. Carbamate kinase, EC 2.7.2.2
   ATP + CO2 + Ammonium ⇌ ADP + Carbamoyl phosphate + 2 H+  (cytoplasm)
   Genes: ERR2230113.contigs.RAST.CDS.4237 or ERR2230113.contigs.RAST.CDS.2146 or ERR2230113.contigs.RAST.CDS.3309 or ERR2230113.contigs.RAST.CDS.4447
   MetaNetX MNXR81878

15. L-Erythro-4-Hydroxyglutamate:2-Oxoglutarate Aminotransferase, EC 2.6.1.1
   2-Oxoglutarate + erythro-4-hydroxy-L-glutamate(1-) → 4-hydroxy-2-oxoglutarate(2-) + L-glutamate  (cytoplasm)
   Genes: ERR2230113.contigs.RAST.CDS.2921 or ERR2230113.contigs.RAST.CDS.1949 or ERR2230113.contigs.RAST.CDS.266 or ERR2230113.contigs.RAST.CDS.4214 or ERR2230113.contigs.RAST.CDS.1971 or ERR2230113.contigs.RAST.CDS.715
   MetaNetX MNXR33771

16. 2-dehydro-3-deoxy-phosphogluconate aldolase, EC 4.1.2.14
   4-hydroxy-2-oxoglutarate(2-) ⇌ glyoxylate + Pyruvate  (cytoplasm)
   Genes: (ERR2230113.contigs.RAST.CDS.2874 or ERR2230113.contigs.RAST.CDS.4327 or ERR2230113.contigs.RAST.CDS.4631) and (ERR2230113.contigs.RAST.CDS.2874 or ERR2230113.contigs.RAST.CDS.4327 or ERR2230113.contigs.RAST.CDS.4631)
   MetaNetX MNXR1487

17. methylthioadenosine nucleosidase, EC 3.2.2.16
   5-Methylthioadenosine + H2O → 5-Methylthio-D-ribose + Adenine  (cytoplasm)
   Genes: (ERR2230113.contigs.RAST.CDS.4781 or ERR2230113.contigs.RAST.CDS.5888) and (ERR2230113.contigs.RAST.CDS.4781 or ERR2230113.contigs.RAST.CDS.5888)
   MetaNetX MNXR3638

18. 5-methylthioribose kinase, EC 2.7.1.100
   5-Methylthio-D-ribose + ATP → 5-Methylthio-5-deoxy-D-ribose 1-phosphate + ADP + H+  (cytoplasm)
   Genes: ERR2230113.contigs.RAST.CDS.5769
   MetaNetX MNXR3651

19. 5-Methylthioribose-1-Phosphate Isomerase, EC 5.3.1.23
   5-Methylthio-5-deoxy-D-ribose 1-phosphate ⇌ 5-Methylthio-5-deoxy-D-ribulose 1-phosphate  (cytoplasm)
   Genes: ERR2230113.contigs.RAST.CDS.1511 or ERR2230113.contigs.RAST.CDS.5770
   Rhea 19992; KEGG R04420; MetaNetX MNXR101759

20. 5-Methylthioadenosine Phosphorylase, EC 2.4.2.28
   5-Methylthioadenosine + phosphate → 5-Methylthio-5-deoxy-D-ribose 1-phosphate + Adenine  (cytoplasm)
   Genes: ERR2230113.contigs.RAST.CDS.5673 or ERR2230113.contigs.RAST.CDS.4656
   Rhea 11855; KEGG R01402; MetaNetX MNXR101745

Genes: ERR2230113.contigs.RAST.CDS.206, ERR2230113.contigs.RAST.CDS.205, ERR2230113.contigs.RAST.CDS.4236, ERR2230113.contigs.RAST.CDS.4445, ERR2230113.contigs.RAST.CDS.1809, ERR2230113.contigs.RAST.CDS.4237, ERR2230113.contigs.RAST.CDS.2146, ERR2230113.contigs.RAST.CDS.3309, ERR2230113.contigs.RAST.CDS.4447, ERR2230113.contigs.RAST.CDS.2874, ERR2230113.contigs.RAST.CDS.4327, ERR2230113.contigs.RAST.CDS.4631, ERR2230113.contigs.RAST.CDS.2921, ERR2230113.contigs.RAST.CDS.1949, ERR2230113.contigs.RAST.CDS.266, ERR2230113.contigs.RAST.CDS.4214, ERR2230113.contigs.RAST.CDS.1971, ERR2230113.contigs.RAST.CDS.715, ERR2230113.contigs.RAST.CDS.53, ERR2230113.contigs.RAST.CDS.51, ERR2230113.contigs.RAST.CDS.4781, ERR2230113.contigs.RAST.CDS.5888, ERR2230113.contigs.RAST.CDS.5673, ERR2230113.contigs.RAST.CDS.4656, ERR2230113.contigs.RAST.CDS.1511, ERR2230113.contigs.RAST.CDS.5770, ERR2230113.contigs.RAST.CDS.5769, ERR2230113.contigs.RAST.CDS.4451, ERR2230113.contigs.RAST.CDS.207, ERR2230113.contigs.RAST.CDS.4074, ERR2230113.contigs.RAST.CDS.5661, ERR2230113.contigs.RAST.CDS.5626